Organism: Globisporangium ultimum DAOM BR144. Proteins placed by automatic annotation (unreviewed entries).

Member: enoyl-CoA hydratase (EC 4.2.1.17); long-chain-3-hydroxyacyl-CoA dehydrogenase (EC 1.1.1.211). Genes: PYU1_G014785 (K3XC67)
  a (3S)-3-hydroxyacyl-CoA = a (2E)-enoyl-CoA + H2O [RHEA:16105]
  a 4-saturated-(3S)-3-hydroxyacyl-CoA = a (3E)-enoyl-CoA + H2O [RHEA:20724]
  (3S)-hydroxyoctanoyl-CoA + NAD(+) = 3-oxooctanoyl-CoA + NADH + H(+) [RHEA:31195]
  (3S)-3-hydroxydodecanoyl-CoA = (2E)-dodecenoyl-CoA + H2O [RHEA:31075]
  (3S)-hydroxyoctanoyl-CoA = (2E)-octenoyl-CoA + H2O [RHEA:31199]
  (3S)-3-hydroxydodecanoyl-CoA + NAD(+) = 3-oxododecanoyl-CoA + NADH + H(+) [RHEA:31179]
  (3S)-hydroxytetradecanoyl-CoA + NAD(+) = 3-oxotetradecanoyl-CoA + NADH + H(+) [RHEA:31167]
  1'-[1,2-di-(9Z,12Z-octadecadienoyl)-sn-glycero-3-phospho]-3'-[1-(9Z,12Z-octadecadienoyl)-sn-glycero-3-phospho]-glycerol + hexadecanoyl-CoA = 1'-[1,2-di-(9Z,12Z-octadecadienoyl)-sn-glycero-3-phospho]-3'-[1-(9Z,12Z-octadecadienoyl)-2-hexadecanoyl-sn-glycero-3-phospho]-glycerol + CoA [RHEA:43680]
  1'-[1,2-di-(9Z,12Z-octadecadienoyl)-sn-glycero-3-phospho]-3'-[1-(9Z,12Z-octadecadienoyl)-sn-glycero-3-phospho]-glycerol + (9Z)-octadecenoyl-CoA = 1'-[1,2-di-(9Z,12Z-octadecadienoyl)-sn-glycero-3-phospho]-3'-[1-(9Z,12Z-octadecadienoyl)-2-(9Z-octadecenoyl)-sn-glycero-3-phospho]-glycerol + CoA [RHEA:43676]
  1'-[1,2-di-(9Z,12Z-octadecadienoyl)-sn-glycero-3-phospho]-3'-[1-(9Z,12Z-octadecadienoyl)-sn-glycero-3-phospho]-glycerol + (9Z,12Z)-octadecadienoyl-CoA = 1',3'-bis-[1,2-di-(9Z,12Z-octadecadienoyl)-sn-glycero-3-phospho]-glycerol + CoA [RHEA:43672]
  a long-chain (3S)-3-hydroxy fatty acyl-CoA + NAD(+) = a long-chain 3-oxo-fatty acyl-CoA + NADH + H(+) [RHEA:52656]
Member: 3-oxoacyl-[acyl-carrier-protein] reductase (EC 1.1.1.100); beta-ketoacyl-[acyl-carrier-protein] synthase I (EC 2.3.1.41). Genes: PYU1_G003437 (K3WEQ6)
  a (3R)-hydroxyacyl-[ACP] + NADP(+) = a 3-oxoacyl-[ACP] + NADPH + H(+) [RHEA:17397]
  a fatty acyl-[ACP] + malonyl-[ACP] + H(+) = a 3-oxoacyl-[ACP] + holo-[ACP] + CO2 [RHEA:22836]
Member: long-chain-acyl-CoA dehydrogenase (EC 1.3.8.8); medium-chain acyl-CoA dehydrogenase (EC 1.3.8.7). Genes: PYU1_G004714 (K3WID3)
  a long-chain 2,3-saturated fatty acyl-CoA + oxidized [electron-transfer flavoprotein] + H(+) = a long-chain (2E)-enoyl-CoA + reduced [electron-transfer flavoprotein] [RHEA:17721]
  a medium-chain 2,3-saturated fatty acyl-CoA + oxidized [electron-transfer flavoprotein] + H(+) = a medium-chain (2E)-enoyl-CoA + reduced [electron-transfer flavoprotein] [RHEA:14477]
Other members. Genes: PYU1_G003927 (K3WG46)

Pathway: fatty acid beta-oxidation (lipid metabolism) in Globisporangium ultimum DAOM BR144.
